# Glycerophospholipid metabolism - Aerococcus tenax
KEGG pathway atj00564
Organism: Aerococcus tenax (Prokaryotes > Bacteria > Bacilli > Aerococcus)
The steps and any description are KEGG's general ones. This genome's genes are matched to them by orthology.
Class: Metabolism > Lipid metabolism

## Reactions
  Phosphatidate => CDP-diacylglycerol. CTP + Phosphatidate <=> Diphosphate + CDP-diacylglycerol (R01799, EC 2.7.7.41). Catalysed by phosphatidate cytidylyltransferase: DBT50_003690.
  sn-Glycero-3-phosphocholine => sn-Glycerol 3-phosphate + Choline. sn-Glycero-3-phosphocholine + H2O <=> Choline + sn-Glycerol 3-phosphate (R01030, EC 3.1.4.46). Catalysed by glycerophosphoryl diester phosphodiesterase: DBT50_0001190.
  sn-Glycerol 3-phosphate <=> Glycerone phosphate. sn-Glycerol 3-phosphate + NAD+ <=> Glycerone phosphate + NADH + H+ (R00842, EC 1.1.1.94). Catalysed by glycerol-3-phosphate dehydrogenase (NAD(P)+): DBT50_0001540.
  1-Acyl-sn-glycerol 3-phosphate => Phosphatidate. Phosphatidate + CoA <=> 1-Acyl-sn-glycerol 3-phosphate + Acyl-CoA (R02241, EC 2.3.1.51). Catalysed by 1-acyl-sn-glycerol-3-phosphate acyltransferase: DBT50_003580.
  sn-Glycerol 3-phosphate <=> Glycerone phosphate. sn-Glycerol 3-phosphate + NADP+ <=> Glycerone phosphate + NADPH + H+ (R00844, EC 1.1.1.94). Catalysed by glycerol-3-phosphate dehydrogenase (NAD(P)+): DBT50_0001540.
  sn-Glycerol 3-phosphate <=> Glycerone phosphate. sn-Glycerol 3-phosphate + Oxygen <=> Glycerone phosphate + Hydrogen peroxide (R00846, EC 1.1.3.21). Catalysed by alpha-glycerophosphate oxidase: glpO (DBT50_004570).
  sn-Glycerol 3-phosphate => 1-Acyl-sn-glycerol 3-phosphate. Acyl phosphate + sn-Glycerol 3-phosphate <=> 1-Acyl-sn-glycerol 3-phosphate + Orthophosphate (R12241, EC 2.3.1.275). Catalysed by acyl phosphate:glycerol-3-phosphate acyltransferase: plsY (DBT50_003905).
  sn-Glycero-3-phosphoethanolamine => Ethanolamine + sn-Glycerol 3-phosphate. sn-Glycero-3-phosphoethanolamine + H2O <=> Ethanolamine + sn-Glycerol 3-phosphate (R01470, EC 3.1.4.46). Catalysed by glycerophosphoryl diester phosphodiesterase: DBT50_0001190.
  CDP-diacylglycerol => Phosphatidylglycerophosphate. CDP-diacylglycerol + sn-Glycerol 3-phosphate <=> CMP + Phosphatidylglycerophosphate (R01801, EC 2.7.8.5). Catalysed by CDP-diacylglycerol---glycerol-3-phosphate 3-phosphatidyltransferase: pgsA (DBT50_009220).
  Phosphatidylglycerol => Cardiolipin. 2 Phosphatidylglycerol <=> Cardiolipin + Glycerol (R07390, EC 2.7.8.-). Catalysed by cardiolipin synthase A/B: cls (DBT50_008405).
